Lipopolysaccharide Biosynthesis / Recycling in Gluconobacter oxydans H24
Subsystem of EMBL GEMs Gluconobacter oxydans H24, a genome-scale metabolic model of Gluconobacter oxydans H24. It holds 34 reactions and 18 genes.
The model file names no subsystems; reactions are grouped by the subsystem or pathway that their identifiers have in BiGG, VMH, KEGG or MetaCyc, so a group may be only a fragment of its pathway.

reaction | equation | compartment | EC | gene rule | PMID
3-deoxy -D-manno-octulosonic -acid 8-phosphate synthase | D-Arabinose 5-phosphate + H2O + Phosphoenolpyruvate -> 3-Deoxy-D-manno-octulosonate 8-phosphate + Phosphate | cytosol | 2.5.1.55 | WP_015074108.1 | -
3-deoxy-manno-octulosonate-8-phosphatase | H2O + 3-Deoxy-D-manno-octulosonate 8-phosphate -> 3-Deoxy-D-manno-2-octulosonate + Phosphate | cytosol | 3.1.3.45 | - | -
3-deoxy-manno-octulosonate cytidylyltransferase | CTP + 3-Deoxy-D-manno-2-octulosonate -> CMP-3-deoxy-D-manno-octulosonate + Diphosphate | cytosol | 2.7.7.38 | WP_015073907.1 | -
3-deoxy-D-manno-octulosonic acid transferase | CMP-3-deoxy-D-manno-octulosonate + 2,3,2'3'-Tetrakis(beta-hydroxymyristoyl)-D-glucosaminyl-1,6-beta-D-glucosamine 1,4'-bisphosphate -> CMP + H+ + KDO-lipid IV(A) | cytosol | 2.4.99.12 | WP_015074828.1 | -
3-deoxy-D-manno-octulosonic acid transferase | CMP-3-deoxy-D-manno-octulosonate + KDO-lipid IV(A) -> CMP + H+ + KDO(2)-lipid IV(A) | cytosol | 2.4.99.13 | WP_015074828.1 | -
Endotoxin Synthesis (lauroyl transferase) | Dodecanoyl-ACP (n-C12:0ACP) + KDO(2)-lipid IV(A) -> Acyl carrier protein + KDO(2)-lipid IV(A) with laurate | cytosol | 2.3.1.241 | WP_015072554.1 | -
UDP-N-acetylglucosamine acyltransferase | (R)-3-Hydroxytetradecanoyl-[acyl-carrier protein] + UDP-N-acetyl-D-glucosamine <-> Acyl carrier protein + UDP-3-O-(3-hydroxytetradecanoyl)-N-acetylglucosamine | cytosol | 2.3.1.129 | WP_015072263.1 or (WP_007282219.1 and WP_015072263.1) | -
UDP-3-O-acetylglucosamine deacetylase | H2O + UDP-3-O-(3-hydroxytetradecanoyl)-N-acetylglucosamine -> Acetate + UDP-3-O-(3-hydroxytetradecanoyl)-D-glucosamine | cytosol | 3.5.1.108 | WP_007283527.1 | -
UDP-3-O-(3-hydroxymyristoyl)glucosamine acyltransferase | (R)-3-Hydroxytetradecanoyl-[acyl-carrier protein] + UDP-3-O-(3-hydroxytetradecanoyl)-D-glucosamine -> Acyl carrier protein + H+ + UDP-2,3-bis(3-hydroxytetradecanoyl)glucosamine | cytosol | 2.3.1.191 | WP_015072264.1 | -
Lipid A disaccaride synthase | 2,3-Bis(3-hydroxytetradecanoyl)-beta-D-glucosaminyl 1-phosphate + UDP-2,3-bis(3-hydroxytetradecanoyl)glucosamine -> H+ + Lipid A Disaccharide + UDP | cytosol | 2.4.1.182 | WP_015073662.1 | -
Tetraacyldisaccharide 4'kinase | ATP + Lipid A Disaccharide -> ADP + H+ + 2,3,2'3'-Tetrakis(beta-hydroxymyristoyl)-D-glucosaminyl-1,6-beta-D-glucosamine 1,4'-bisphosphate | cytosol | 2.7.1.130 | WP_015074829.1 | -
UDP-sugar hydrolase | H2O + UDP-2,3-bis(3-hydroxytetradecanoyl)glucosamine -> 2 H+ + 2,3-Bis(3-hydroxytetradecanoyl)-beta-D-glucosaminyl 1-phosphate + UMP | cytosol | 3.6.1.54 | - | -
Endotoxin Synthesis (myristoyl transferase) | KDO(2)-lipid IV(A) with laurate + Myristoyl-ACP (n-C14:0ACP) -> Acyl carrier protein + KDO(2)-lipid (A) | cytosol | 2.3.1.243 | - | -
Heptosyltransferase I (LPS core synthesis) | ADP-L-glycero-D-manno-heptose + KDO(2)-lipid (A) -> ADP + H+ + Heptosyl-kdo2-lipidA | cytosol | 2.4 | - | -
Heptosyltransferase II (LPS core synthesis) | ADP-L-glycero-D-manno-heptose + Heptosyl-kdo2-lipidA -> ADP + H+ + Heptosyl-heptosyl-kdo2-lipidA | cytosol | 2 | WP_029495695.1 | -
LPS heptose kinase I (LPS core synthesis) | ATP + Heptosyl-heptosyl-kdo2-lipidA -> ADP + H+ + Phospho-heptosyl-heptosyl-kdo2-lipidA | cytosol | - | - | -
Heptosyltransferase III (LPS core synthesis) | ADP-L-glycero-D-manno-heptose + Phospho-heptosyl-heptosyl-kdo2-lipidA -> ADP + H+ + Heptosyl-phospho-heptosyl-heptosyl-kdo2-lipidA | cytosol | - | WP_015074421.1 or WP_029495695.1 | -
LPS heptose kinase II (LPS core synthesis) | ATP + Heptosyl-phospho-heptosyl-heptosyl-kdo2-lipidA -> ADP + H+ + Phospho-heptosyl-phospho-heptosyl-heptosyl-kdo2-lipidA | cytosol | - | - | -
3-deoxy-D-manno-octulosonic acid transferase III (LPS core biosynthesis) | CMP-3-deoxy-D-manno-octulosonate + Phospho-heptosyl-phospho-heptosyl-heptosyl-kdo2-lipidA -> CMP + H+ + Kdo-phospho-heptosyl-phospho-heptosyl-heptosyl-kdo2-lipidA | cytosol | - | - | -
Rhamnosyltransferase I (LPS core biosynthesis) | DTDP-L-rhamnose + Kdo-phospho-heptosyl-phospho-heptosyl-heptosyl-kdo2-lipidA -> DTDP + H+ + Inner core oligosaccharide lipid A (E coli) | cytosol | - | - | -
Glucosyltransferase I (LPS core synthesis) | Inner core oligosaccharide lipid A (E coli) + UDPglucose -> Glucosyl-inner core oligosaccharide lipid A + H+ + UDP | cytosol | - | - | -
Galactosyltransferase I (LPS core synthesis) | Glucosyl-inner core oligosaccharide lipid A + UDPglucose -> Galactosyl-glucosyl-inner core oligosaccharide lipid A + H+ + UDP | cytosol | - | WP_015072624.1 | -
Glucosyltransferase II (LPS core synthesis) | Galactosyl-glucosyl-inner core oligosaccharide lipid A + UDPglucose -> Glucosyl-galactosyl-glucosyl-inner core oligosaccharide lipid A + H+ + UDP | cytosol | - | - | -
Glucosyltransferase III (LPS core synthesis) | Glucosyl-galactosyl-glucosyl-inner core oligosaccharide lipid A + UDPglucose -> Glucosyl-glucosyl-galactosyl-glucosyl-inner core oligosaccharide lipid A + H+ + UDP | cytosol | - | - | -
Heptosyltransferase IV (LPS core synthesis) | ADP-L-glycero-D-manno-heptose + Glucosyl-glucosyl-galactosyl-glucosyl-inner core oligosaccharide lipid A -> ADP + Core oligosaccharide lipid A + H+ | cytosol | 2.4.1.56 | - | -
Core oligosaccharide lipid A transport via ABC system (periplasm) | ATP [cytosol] + Core oligosaccharide lipid A [cytosol] + H2O [cytosol] -> ADP [cytosol] + H+ [cytosol] + Phosphate [cytosol] + Core oligosaccharide lipid A [periplasm] | several | - | WP_015073612.1 | -
Core oligosaccharide lipid A transport via vector (periplasm to extracellular) | Core oligosaccharide lipid A [periplasm] -> Core oligosaccharide lipid A [extracellular space] | several | - | - | -
Lipid A transport via ABC system (periplasm) | ATP [cytosol] + H2O [cytosol] + KDO(2)-lipid (A) [cytosol] -> ADP [cytosol] + H+ [cytosol] + Phosphate [cytosol] + KDO(2)-lipid (A) [periplasm] | several | - | WP_015073612.1 | -
Lipid A transport via vector (periplasm to extracellular) | KDO(2)-lipid (A) [periplasm] -> KDO(2)-lipid (A) [extracellular space] | several | - | - | -
Sedoheptulose 7-phosphate isomerase | Sedoheptulose 7-phosphate -> D-Glycero-D-manno-heptose 7-phosphate | cytosol | 5.3.1.28 | WP_015072695.1 | -
D-glycero-D-manno-heptose 7-phosphate kinase | ATP + D-Glycero-D-manno-heptose 7-phosphate -> ADP + D-Glycero-D-manno-heptose 1,7-bisphosphate + H+ | cytosol | - | WP_015072940.1 | -
D-glycero-D-manno-heptose 1,7-bisphosphate phosphatase | D-Glycero-D-manno-heptose 1,7-bisphosphate + H2O -> D-Glycero-D-manno-heptose 1-phosphate + Phosphate | cytosol | - | WP_015072696.1 | -
D-glycero-D-manno-hepose 1-phosphate adenyltransferase | ATP + D-Glycero-D-manno-heptose 1-phosphate + H+ -> ADP-D-glycero-D-manno-heptose + Diphosphate | cytosol | 2.7.7.70 | WP_015072940.1 | -
ADP-D-glycero-D-manno-heptose epimerase | ADP-D-glycero-D-manno-heptose -> ADP-L-glycero-D-manno-heptose | cytosol | 5.1.3.20 | WP_015072809.1 | -